# Taurine and hypotaurine metabolism - Histophilus somni 2336
KEGG pathway hsm00430
Organism: Histophilus somni 2336 (Prokaryotes > Bacteria > other Gammaproteobacteria > Histophilus)
Genes are placed on KEGG's reference pathway by orthology. The organism may not use every step.
Class: Metabolism > Metabolism of other amino acids

[Phosphate acetyltransferase-acetate kinase pathway, acetyl-CoA => acetate (module M00579, complete in this genome)]
1) Acetyl-CoA <=> Acetyl phosphate. Acetyl-CoA + Orthophosphate <=> CoA + Acetyl phosphate (R00230, EC 2.3.1.8). Catalysed by phosphate acetyltransferase: HSM_1271.
2) Acetyl phosphate <=> Acetate. ATP + Acetate <=> ADP + Acetyl phosphate (R00315, EC 2.7.2.1). Catalysed by acetate kinase: HSM_1272.

[Modules complete in this genome]
- Phosphate acetyltransferase-acetate kinase pathway, acetyl-CoA => acetate (M00579)
